Target: AFF1
Organism: Homo sapiens
Evidence: text mining, prediction, high-throughput screens or automatic expansion of pathway diagrams; not curated as such by hand
Identifier: P51825
Protein name: AF4/FMR2 family member 1

Text-mined or predicted regulation:
1. CDK2 (Cyclin-dependent kinase 2) acts on AFF1 [NetworKIN; PMID 17570479]
2. GSK3B (Glycogen synthase kinase-3 beta) acts on AFF1 [NetworKIN; PMID 17570479]
3. KMT2A (Histone-lysine N-methyltransferase 2A) induces transcription of AFF1 [ARACNe-GTEx, ExTRI, ReMap, DoRothEA confidence C; PMID 21445285, 22337994]
4. AR (Androgen receptor) regulates transcription of AFF1 [HTRIdb, ReMap, DoRothEA confidence D; PMID 20610535]
5. Transcription factors without a cited paper, each regulates transcription of AFF1: ARID3A, ATF1, ATF2, ATF3, ATF7, BACH2, BATF, BCL11A, BCL6, BHLHE40, CDX2, CREB1, CREM, CTCFL, EBF1, ELF3, ERG, ESRRA, ETV1, FLI1, FOSL1, FOSL2, FOXA2, FOXK2, FOXM1, GABPA, GATA1, GFI1B, GRHL2, GTF2B, HMBOX1, HNF1B, HNF4G, HOXB13, IKZF1, JUNB, JUND, KLF6, LYL1, MAF, MAFB, MAFG, MAX, MEF2A, MEF2B, MEIS1, MEIS2, MNT, MXI1, MYB, MYBL2, MYC, MYCN, MYNN, NANOG, NFE2, NFE2L2, NFIC, NFYA, NR1H2, NR2F2, NR3C1, NR4A1, OTX2, PAX5, PBX2, PBX3, PDX1, PGR, PKNOX1, POU2F2, POU4F2, POU5F1, PPARG, PROX1, RBPJ, RELA, REST, RUNX1, RUNX3, RXRA, SIX2, SMAD1, SMAD3, SOX6, SOX9, SP1, SREBF1, SRF, STAT3, STAT5A, STAT5B, TBP, TBX21, TCF12, TCF3, TCF4, TCF7, TCF7L2, TEAD4, TERF1, TERF2, TFAP4, TGIF2, TWIST1, YY1, ZBED1, ZC3H8, ZEB1, ZEB2, ZNF217, ZNF318, ZNF384 [ReMap, DoRothEA confidence D]; ARNT, ELF1, FOXO1, HBP1, NR2F6, SMAD4, SOX13 [ARACNe-GTEx, ReMap, DoRothEA confidence C]; CEBPA, E2F1, ESR1, FOXA1, FOXP1, GATA2, GATA3, HNF4A, SPI1, STAT1, TAL1 [PAZAR, ReMap, DoRothEA confidence B]; CEBPB, CEBPD, EOMES, IRF4 [JASPAR, ReMap, DoRothEA confidence C]; CTCF, E2F4, EGR1, ETS1, TFAP2C [PAZAR, DoRothEA confidence D]; EP300, TAF1 [ENCODE-proximal]; FOS [ENCODE-proximal, HOCOMOCO, PAZAR, ReMap, DoRothEA confidence B]; IRF1 [HOCOMOCO, JASPAR, ReMap, DoRothEA confidence C]; IRF2, JUN, KLF4 [HOCOMOCO, ReMap, DoRothEA confidence C]; MAFF, MAFK [ENCODE-proximal, ReMap, DoRothEA confidence D]; MITF [ARACNe-GTEx, PAZAR, DoRothEA confidence D]
6. Phosphorylation at Ser588 by CDK2 [KEA; PMID 17570479]; GSK3B [KEA; PMID 17570479]